Organism: Asticcacaulis excentricus CB 48. Proteins placed by automatic annotation (unreviewed entries).

Member: lipid IVA 3-deoxy-D-manno-octulosonic acid transferase (EC 2.4.99.12). Genes: Astex_3514 (E8RUL9)
  lipid IVA (E. coli) + CMP-3-deoxy-beta-D-manno-octulosonate = alpha-Kdo-(2->6)-lipid IVA (E. coli) + CMP + H(+) [RHEA:28066]

Pathway: LPS core biosynthesis (bacterial outer membrane biogenesis) in Asticcacaulis excentricus CB 48.
